Chromatin organisation > organelle machinery > plastid nucleoid-associated activities > DNA-binding factor (PEND)
Tripterygium wilfordii, MapMan bin assignment (PLAZA 5.0)

Identifier: 12.6.2.1
Parent bin: Chromatin organisation > organelle machinery > plastid nucleoid-associated activities

Genes assigned to this bin (1):
- TWI38G2135
